# Nicotinate and nicotinamide metabolism - Aeoliella mucimassa
KEGG pathway amuc00760
Organism: Aeoliella mucimassa (Prokaryotes > Bacteria > Planctomycetota > Aeoliella)
Projected from a reference pathway through KEGG orthologs, so not all of it need apply to this organism.
Only part of this genome's gene assignments is listed here.
Class: Metabolism > Metabolism of cofactors and vitamins

NAD biosynthesis, aspartate => quinolinate => NAD (module M00115, complete in this genome)
(1) L-Aspartate => Iminoaspartate. L-Aspartate + Oxygen <=> Iminoaspartate + Hydrogen peroxide (R00481, EC 1.4.3.16). Catalysed by L-aspartate oxidase: nadB (Pan181_05790).
(2) Iminoaspartate => Quinolinate. Quinolinate + 2 H2O + Orthophosphate <=> Iminoaspartate + Glycerone phosphate (R04292, EC 2.5.1.72). Catalysed by quinolinate synthase: nadA (Pan181_49080).
(3) Quinolinate => Nicotinate D-ribonucleotide. Nicotinate D-ribonucleotide + Diphosphate + CO2 <=> Quinolinate + 5-Phospho-alpha-D-ribose 1-diphosphate (R03348, EC 2.4.2.19). Catalysed by nicotinate-nucleotide pyrophosphorylase (carboxylating): nadC (Pan181_15820).
(4) Nicotinate D-ribonucleotide <=> Deamino-NAD+. ATP + Nicotinate D-ribonucleotide <=> Diphosphate + Deamino-NAD+ (R03005, EC 2.7.7.1, 2.7.7.18). Catalysed by nicotinate-nucleotide adenylyltransferase: nadD (Pan181_06040); HTH-type transcriptional regulator, transcriptional repressor of NAD biosynthesis genes: nadR (Pan181_53040).
(5) Deamino-NAD+ => NAD+. ATP + Deamino-NAD+ + L-Glutamine + H2O <=> AMP + Diphosphate + NAD+ + L-Glutamate (R00257, EC 6.3.5.1). Catalysed by NAD+ synthase (glutamine-hydrolysing): nadE (Pan181_34000).

Further reactions
  Nicotinate D-ribonucleotide <=> Nicotinate. Nicotinate D-ribonucleotide + Diphosphate + ADP + Orthophosphate <=> Nicotinate + 5-Phospho-alpha-D-ribose 1-diphosphate + ATP + H2O + H+ (R01724, EC 6.3.4.21). Catalysed by nicotinate phosphoribosyltransferase: pncB2 (Pan181_27550).
  Nicotinate D-ribonucleotide => Nicotinate D-ribonucleoside. Nicotinate D-ribonucleotide + H2O <=> Nicotinate D-ribonucleoside + Orthophosphate (R03346, EC 3.1.3.5). Catalysed by 5'-nucleotidase: yutF (Pan181_08390); 5'/3'-nucleotidase: surE (Pan181_15950).
  Nicotinate D-ribonucleoside <=> Nicotinate. Nicotinate D-ribonucleoside + Orthophosphate <=> Nicotinate + alpha-D-Ribose 1-phosphate + H+ (R02295, EC 2.4.2.1). Catalysed by purine-nucleoside phosphorylase: punA_1 (Pan181_11310), punA_2 (Pan181_11320).
  Nicotinamide D-ribonucleotide <=> NAD+. ATP + Nicotinamide D-ribonucleotide <=> Diphosphate + NAD+ (R00137, EC 2.7.7.1, 2.7.7.18). Catalysed by nicotinate-nucleotide adenylyltransferase: nadD; HTH-type transcriptional regulator, transcriptional repressor of NAD biosynthesis genes: nadR.
  NAD+ => NADP+. ATP + NAD+ <=> ADP + NADP+ (R00104, EC 2.7.1.23). Catalysed by NAD+ kinase: ppnK (Pan181_13980).
  NAD+ <=> NADP+. NADPH + NAD+ <=> NADP+ + NADH (R00112, EC 1.6.1.1). Catalysed by NAD(P) transhydrogenase: sthA (Pan181_09420).
  NAD+ => Nicotinamide. NAD+ + Histone N6-acetyl-L-lysine + H2O <=> Nicotinamide + Histone-L-lysine + O-Acetyl-ADP-ribose + H+ (R10633, EC 2.3.1.286). Catalysed by NAD-dependent protein deacetylase/lipoamidase: cobB (Pan181_09700).
  NAD+ => Nicotinamide. NAD+ + Protein N6-acetyl-L-lysine + H2O <=> Nicotinamide + Protein lysine + O-Acetyl-ADP-ribose + H+ (R10634, EC 2.3.1.286). Catalysed by NAD-dependent protein deacetylase/lipoamidase: cobB.
  Nicotinamide D-ribonucleotide => Nicotinamide-beta-riboside. Nicotinamide D-ribonucleotide + H2O <=> Nicotinamide-beta-riboside + Orthophosphate (R02323, EC 3.1.3.5). Catalysed by 5'-nucleotidase: yutF; 5'/3'-nucleotidase: surE.
  Nicotinamide-beta-riboside <=> Nicotinamide. Nicotinamide-beta-riboside + Orthophosphate <=> Nicotinamide + alpha-D-Ribose 1-phosphate (R02294, EC 2.4.2.1). Catalysed by purine-nucleoside phosphorylase: punA_1, punA_2.
  Nicotinamide-beta-riboside => Nicotinamide D-ribonucleotide. ATP + Nicotinamide-beta-riboside <=> ADP + Nicotinamide D-ribonucleotide (R02324, EC 2.7.1.22). Catalysed by HTH-type transcriptional regulator, transcriptional repressor of NAD biosynthesis genes: nadR.

Modules complete in this genome
  NAD biosynthesis, aspartate => quinolinate => NAD (M00115)
